Organism: Protopolystoma xenopodis. Proteins placed by automatic annotation (unreviewed entries).

Other members. Genes: PXEA_LOCUS33286 (A0A3S5B8Y8), PXEA_LOCUS2100 (A0A3S5CHG4), PXEA_LOCUS18230 (A0A448X0I7)

Pathway: UMP biosynthesis via de novo pathway (pyrimidine metabolism) in Protopolystoma xenopodis.
